Lysine metabolism in Desulfovibrio sp 3 1 syn3
Subsystem of AGORA2 Desulfovibrio sp 3 1 syn3, a genome-scale metabolic model of Desulfovibrio sp 3 1 syn3, version 2.01. It holds 11 reactions and 13 genes.

1. 4-hydroxy-tetrahydrodipicolinate synthase
   L-Aspartate 4-semialdehyde + Pyruvate <-> 4-hydroxy-tetrahydrodipicolinate + H2O + H+  (cytosol)
   Genes: 457398.5.2428.peg

2. 4-hydroxy-tetrahydrodipicolinate reductase
   4-hydroxy-tetrahydrodipicolinate + H+ + NADH <-> H2O + NAD+ + 2,3,4,5-Tetrahydrodipicolinate  (cytosol)
   Genes: 457398.5.1465.peg

3. L,L-diaminopimelate aminotransferase, EC 2.6.1.83
   LL-2,6-Diaminoheptanedioate + 2-Oxoglutarate <-> L-glutamate + H2O + H+ + 2,3,4,5-Tetrahydrodipicolinate  (cytosol)
   Genes: 457398.5.peg.1641

4. N-acetyl-L,L-diaminopimelate deacetylase, EC 3.5.1.47
   H2O + N6-Acetyl-LL-2,6-diaminoheptanedioate <-> LL-2,6-Diaminoheptanedioate + Acetate  (cytosol)
   Genes: 457398.5.1642_17.peg or 457398.5.9_17.peg

5. diaminopimelate epimerase, EC 5.1.1.7
   LL-2,6-Diaminoheptanedioate <-> meso-2,6-Diaminoheptanedioate  (cytosol)
   Genes: 457398.5.peg.1642 or 457398.5.peg.9

6. diaminopimelate decarboxylase, EC 4.1.1.20
   meso-2,6-Diaminoheptanedioate + H+ -> CO2 + L-lysine  (cytosol)
   Genes: 457398.5.777_22.peg

7. Lysine 2,3-aminomutase (EC 5.4.3.2)
   L-lysine <-> (3S)-3,6-Diaminohexanoate  (cytosol)
   Genes: 457398.5.peg.2927

8. lysine decarboxylase, EC 4.1.1.18
   H+ + L-lysine -> 1,5-Diaminopentane + CO2  (cytosol)
   Genes: 457398.5.peg.1853

9. dihydrodipicolinate synthase, EC 4.3.3.7
   L-Aspartate 4-semialdehyde + Pyruvate -> 2,3-Dihydrodipicolinate + 2 H2O + H+  (cytosol)
   Genes: 457398.5.peg.2428

10. dihydrodipicolinate reductase (NADPH), EC 1.3.1.26
   2,3-Dihydrodipicolinate + H+ + NADPH -> NADP+ + 2,3,4,5-Tetrahydrodipicolinate  (cytosol)
   Genes: 457398.5.peg.1465

11. L-2-Amino-6-oxopimelate conversion to 2,3,4,5-Tetrahydrodipicolinate (spontaneous)
   L-2-Amino-6-oxopimelate -> H2O + H+ + 2,3,4,5-Tetrahydrodipicolinate  (cytosol)
   Genes: 457398.5.1641_12.peg

Genes: 457398.5.peg.1641, 457398.5.1465.peg, 457398.5.2428.peg, 457398.5.1642_17.peg, 457398.5.9_17.peg, 457398.5.777_22.peg, 457398.5.peg.1642, 457398.5.peg.9, 457398.5.peg.1465, 457398.5.peg.2428, 457398.5.1641_12.peg, 457398.5.peg.2927, 457398.5.peg.1853